Pectin degradation in Pseudomonas duriflava

Class: Glycan metabolism. Proteins placed by automatic annotation (unreviewed entries).

Other members. Genes: IQ22_01963 (A0A562QE94)
